Notch signaling pathway - Leuresthes tenuis (California grunion)
KEGG pathway ltu04330
Organism: Leuresthes tenuis (California grunion) (Eukaryotes > Animals > Fishes > other Teleostei)
Genes are placed on KEGG's reference pathway by orthology. The organism may not use every step.
Only part of this genome's gene assignments is listed here.
Class: Environmental Information Processing > Signal transduction

The Notch signaling pathway is an evolutionarily conserved, intercellular signaling mechanism essential for proper embryonic development in all metazoan organisms in the Animal kingdom. The Notch proteins (Notch1-Notch4 in vertebrates) are single-pass receptors that are activated by the Delta (or Delta-like) and Jagged/Serrate families of membrane-bound ligands. They are transported to the plasma membrane as cleaved, but otherwise intact polypeptides. Interaction with ligand leads to two additional proteolytic cleavages that liberate the Notch intracellular domain (NICD) from the plasma membrane. The NICD translocates to the nucleus, where it forms a complex with the DNA binding protein CSL, displacing a histone deacetylase (HDAc)-co-repressor (CoR) complex from CSL. Components of an activation complex, such as MAML1 and histone acetyltransferases (HATs), are recruited to the NICD-CSL complex, leading to the transcriptional activation of Notch target genes.

Interactions and regulation (reference wiring, genes placed by orthology)
Key: -> activation, -| inhibition, => induced expression, =| repressed expression, --- binding, -+- dissociation, ..> indirect effect, -/- lost interaction, ... state change.
lfng group (lfng, rfng, mfng, 140305742 [FNG]) -> notch1a/notch1b/notch2 (inhibition)
notch1a/notch1b/notch2 is linked to rbpjb/rbpjl/rbpja via Notch intracellular domain
rbpjb/rbpjl/rbpja => hes4/hes1/140268780 [HES1]; hey2 group (hey2, hey1, heyl, 140315695 [HEY])
rbpjb/rbpjl/rbpja --- snw1
dll4 group (dll4, dlb, dldh, dla, dlc, 140270178 [DLL]) -> notch1a/notch1b/notch2
adam17b/adam17a -> notch1a/notch1b/notch2
numb/numbl -| notch1a/notch1b/notch2
the complex of aph1b + psen1/psen2 + psenen + ncstn -> notch1a/notch1b/notch2
ep300b group (ep300b, crebbpb, ep300a, crebbpa, kat2a, kat2b) -> rbpjb/rbpjl/rbpja
spen/140303401 [SPEN] -| rbpjb/rbpjl/rbpja
ctbp2l group (ctbp2l, ctbp1, 140312940 [CTBP], 140317808 [CTBP]) -| rbpjb/rbpjl/rbpja
hes4/hes1/140268780 [HES1] -| rbpjb/rbpjl/rbpja
tle3b group (tle3b, tle3a, tle2b, tle2a, 140309595 [GRO], 140309797 [GRO]) -| rbpjb/rbpjl/rbpja
ncor2 -| rbpjb/rbpjl/rbpja

Genes
notch1a (140277556): Notch 1 [K02599]
notch1b (140309551): Notch 1 [K02599]
ctbp2l (140278087): C-terminal binding protein [K04496; EC 1.1.1.428]
140312940: C-terminal binding protein [K04496; EC 1.1.1.428]
140317808: C-terminal binding protein [K04496; EC 1.1.1.428]
ctbp1 (140318162): C-terminal binding protein [K04496; EC 1.1.1.428]
tle3b (140302162): groucho [K04497]
tle3a (140307166): groucho [K04497]
140309595: groucho [K04497]
140309797: groucho [K04497]
tle2b (140311982): groucho [K04497]
tle2a (140311983): groucho [K04497]
ep300b (140273505): E1A/CREB-binding protein [K04498; EC 2.3.1.48]
crebbpb (140273738): E1A/CREB-binding protein [K04498; EC 2.3.1.48]
ep300a (140278798): E1A/CREB-binding protein [K04498; EC 2.3.1.48]
crebbpa (140305575): E1A/CREB-binding protein [K04498; EC 2.3.1.48]
psen1 (140270083): presenilin 1 [K04505; EC 3.4.23.-]
psen2 (140305248): presenilin 2 [K04522; EC 3.4.23.-]
lfng (140273489): fringe [K05948; EC 2.4.1.222]
rfng (140278305): fringe [K05948; EC 2.4.1.222]
mfng (140305665): fringe [K05948; EC 2.4.1.222]
140305742: fringe [K05948; EC 2.4.1.222]
dll4 (140267125): delta [K06051]
140270178: delta [K06051]
dlb (140280198): delta [K06051]
dldh (140301773): delta [K06051]
dla (140305130): delta [K06051]
dlc (140313895): delta [K06051]
rbpjb (140282400): recombining binding protein suppressor of hairless [K06053]
rbpjl (140302997): recombining binding protein suppressor of hairless [K06053]
rbpja (140304617): recombining binding protein suppressor of hairless [K06053]
140268780: hairy and enhancer of split 1 [K06054]
hes4 (140272023): hairy and enhancer of split 1 [K06054]
hes1 (140311820): hairy and enhancer of split 1 [K06054]
numb (140270734): numb [K06057]
numbl (140314637): numb [K06057]
adam17b (140266925): disintegrin and metalloproteinase domain-containing protein 17 [K06059; EC 3.4.24.86]
adam17a (140270104): disintegrin and metalloproteinase domain-containing protein 17 [K06059; EC 3.4.24.86]
kat2a (140273709): histone acetyltransferase [K06062; EC 2.3.1.48]
kat2b (140275301): histone acetyltransferase [K06062; EC 2.3.1.48]
snw1 (140267202): SNW domain-containing protein 1 [K06063]
ncor2 (140310177): nuclear receptor co-repressor 2 [K06065]
psenen (140316636): presenilin enhancer 2 [K06170]
ncstn (140268394): nicastrin [K06171]
aph1b (140301488): gamma-secretase subunit APH-1 [K06172]
hey2 (140266884): hairy and enhancer of split related with YRPW motif [K09091]
hey1 (140275213): hairy and enhancer of split related with YRPW motif [K09091]
heyl (140275498): hairy and enhancer of split related with YRPW motif [K09091]
140315695: hairy and enhancer of split related with YRPW motif [K09091]
notch2 (140312044): Notch 2 [K20994]
spen (140271154): Msx2-interacting protein [K25100]
140303401: Msx2-interacting protein [K25100]
